Organism: Beta vulgaris subsp. vulgaris
Source: MapMan bin assignment (MapMan store resource 534)

Genes assigned to this bin (1):
- bv4_077380_thzj

MapMan bin: Coenzyme metabolism > thiamine pyrophosphate biosynthesis > thiamine monophosphate phosphatase (Th2)
Identifier: 7.2.4
Parent bin: Coenzyme metabolism > thiamine pyrophosphate biosynthesis
